Organism: Marchantia polymorpha
Source: MapMan bin assignment (MapMan store resource 538)

Genes assigned to this bin (1):
- mapoly0001s0129

MapMan bin: Protein biosynthesis > ribosome biogenesis > small ribosomal subunit (SSU) > SSU processome > pre-40S ribosomal subunit nuclear assembly > UtpB module > assembly factor (PWP2/UTP1)
Identifier: 17.1.3.2.1.3.5
Parent bin: Protein biosynthesis > ribosome biogenesis > small ribosomal subunit (SSU) > SSU processome > pre-40S ribosomal subunit nuclear assembly > UtpB module
